Organism: Limimaricola soesokkakensis. Proteins placed by automatic annotation (unreviewed entries).

Member: trehalose-phosphatase (EC 3.1.3.12). Genes: CLV79_11335 (A0A1X6YFL3)
  alpha,alpha-trehalose 6-phosphate + H2O = alpha,alpha-trehalose + phosphate [RHEA:23420]
Other members. Genes: CLV79_1089 (A0A1X6ZIN2)

Pathway: trehalose biosynthesis (glycan biosynthesis) in Limimaricola soesokkakensis.
